# Valine, leucine and isoleucine biosynthesis - Methanobacterium congolense
KEGG pathway mcub00290
Organism: Methanobacterium congolense (Prokaryotes > Archaea > Methanobacteriota > Methanobacterium)
The steps and any description are KEGG's general ones. This genome's genes are matched to them by orthology.
Class: Metabolism > Amino acid metabolism

## Valine/isoleucine biosynthesis, pyruvate => valine / 2-oxobutanoate => isoleucine (module M00019, complete in this genome)
1. Pyruvate => (S)-2-Acetolactate. (S)-2-Acetolactate + CO2 <=> 2 Pyruvate (R00226, EC 2.2.1.6). Catalysed by acetolactate synthase I/II/III large subunit: ilvB1 (MCBB_1708), ilvB3 (MCBB_2357); acetolactate synthase I/III small subunit: ilvH (MCBB_2356).
2. (S)-2-Acetolactate <=> 3-Hydroxy-3-methyl-2-oxobutanoic acid (R05071, EC 1.1.1.86). Catalysed by ketol-acid reductoisomerase: ilvC (MCBB_2355).
3. 3-Hydroxy-3-methyl-2-oxobutanoic acid <=> (R)-2,3-Dihydroxy-3-methylbutanoate. (R)-2,3-Dihydroxy-3-methylbutanoate + NADP+ <=> 3-Hydroxy-3-methyl-2-oxobutanoic acid + NADPH + H+ (R04440, EC 1.1.1.86). Catalysed by ketol-acid reductoisomerase: ilvC.
Alternative to steps 2-3: (S)-2-Acetolactate => (R)-2,3-Dihydroxy-3-methylbutanoate. (R)-2,3-Dihydroxy-3-methylbutanoate + NADP+ <=> (S)-2-Acetolactate + NADPH + H+ (R04439, EC 1.1.1.86). Catalysed by ketol-acid reductoisomerase: ilvC.
4. (R)-2,3-Dihydroxy-3-methylbutanoate => 3-Methyl-2-oxobutanoic acid. (R)-2,3-Dihydroxy-3-methylbutanoate <=> 3-Methyl-2-oxobutanoic acid + H2O (R04441, EC 4.2.1.9). Catalysed by dihydroxy-acid dehydratase: ilvD (MCBB_2364).
5. 3-Methyl-2-oxobutanoic acid => L-Valine. L-Valine + 2-Oxoglutarate <=> 3-Methyl-2-oxobutanoic acid + L-Glutamate (R01214, EC 2.6.1.42). Catalysed by branched-chain amino acid aminotransferase: ilvE (MCBB_2343).
6. New starting compound: 2-Oxobutanoate => (S)-2-Aceto-2-hydroxybutanoate. Pyruvate + 2-Oxobutanoate <=> (S)-2-Aceto-2-hydroxybutanoate + CO2 (R08648, EC 2.2.1.6). Catalysed by acetolactate synthase I/II/III large subunit: ilvB1, ilvB3; acetolactate synthase I/III small subunit: ilvH.
7. (S)-2-Aceto-2-hydroxybutanoate <=> (R)-3-Hydroxy-3-methyl-2-oxopentanoate (R05069, EC 1.1.1.86). Catalysed by ketol-acid reductoisomerase: ilvC.
8. (R)-3-Hydroxy-3-methyl-2-oxopentanoate <=> (R)-2,3-Dihydroxy-3-methylpentanoate. (R)-2,3-Dihydroxy-3-methylpentanoate + NADP+ <=> (R)-3-Hydroxy-3-methyl-2-oxopentanoate + NADPH + H+ (R05068, EC 1.1.1.86). Catalysed by ketol-acid reductoisomerase: ilvC.
9. (R)-2,3-Dihydroxy-3-methylpentanoate => (S)-3-Methyl-2-oxopentanoic acid. (R)-2,3-Dihydroxy-3-methylpentanoate <=> (S)-3-Methyl-2-oxopentanoic acid + H2O (R05070, EC 4.2.1.9). Catalysed by dihydroxy-acid dehydratase: ilvD.
10. (S)-3-Methyl-2-oxopentanoic acid => L-Isoleucine. L-Isoleucine + 2-Oxoglutarate <=> (S)-3-Methyl-2-oxopentanoic acid + L-Glutamate (R02199, EC 2.6.1.42). Catalysed by branched-chain amino acid aminotransferase: ilvE.

## Isoleucine biosynthesis, pyruvate => 2-oxobutanoate (module M00535, complete in this genome)
1. Pyruvate => (R)-2-Methylmalate. Acetyl-CoA + Pyruvate + H2O <=> (R)-2-Methylmalate + CoA (R07399, EC 2.3.3.21). Catalysed by (R)-citramalate synthase: cimA (MCBB_0310).
2. (R)-2-Methylmalate => 2-Methylmaleate. (R)-2-Methylmalate <=> 2-Methylmaleate + H2O (R03896, EC 4.2.1.35). Catalysed by 3-isopropylmalate/(R)-2-methylmalate dehydratase large subunit: leuC (MCBB_2237); 3-isopropylmalate/(R)-2-methylmalate dehydratase small subunit: leuD (MCBB_2236).
3. 2-Methylmaleate => D-erythro-3-Methylmalate. 2-Methylmaleate + H2O <=> D-erythro-3-Methylmalate (R03898, EC 4.2.1.35). Catalysed by 3-isopropylmalate/(R)-2-methylmalate dehydratase large subunit: leuC; 3-isopropylmalate/(R)-2-methylmalate dehydratase small subunit: leuD.
4. D-erythro-3-Methylmalate => 2-Oxobutanoate. 2-Oxobutanoate + CO2 + NADH + H+ <=> D-erythro-3-Methylmalate + NAD+ (R00994, EC 1.1.1.85). Catalysed by 3-isopropylmalate dehydrogenase: leuB3 (MCBB_2235).

## Leucine biosynthesis, 2-oxoisovalerate => 2-oxoisocaproate (module M00432, complete in this genome)
1. 3-Methyl-2-oxobutanoic acid + Acetyl-CoA => alpha-Isopropylmalate. alpha-Isopropylmalate + CoA <=> Acetyl-CoA + 3-Methyl-2-oxobutanoic acid + H2O (R01213, EC 2.3.3.13). Catalysed by 2-isopropylmalate synthase: leuA (MCBB_0026).
2. alpha-Isopropylmalate <=> (2R,3S)-3-Isopropylmalate. alpha-Isopropylmalate <=> 2-Isopropylmaleate + H2O (R03968, EC 4.2.1.33). Catalysed by 3-isopropylmalate/(R)-2-methylmalate dehydratase large subunit: leuC; 3-isopropylmalate/(R)-2-methylmalate dehydratase small subunit: leuD. Then: (2R,3S)-3-Isopropylmalate <=> 2-Isopropylmaleate + H2O (R04001, EC 4.2.1.33). Catalysed by 3-isopropylmalate/(R)-2-methylmalate dehydratase large subunit: leuC; 3-isopropylmalate/(R)-2-methylmalate dehydratase small subunit: leuD.
3. (2R,3S)-3-Isopropylmalate => 4-Methyl-2-oxopentanoate. (2R,3S)-3-Isopropylmalate + NAD+ <=> (2S)-2-Isopropyl-3-oxosuccinate + NADH + H+ (R04426, EC 1.1.1.85). Catalysed by 3-isopropylmalate dehydrogenase: leuB3. Then: 4-Methyl-2-oxopentanoate + CO2 <=> (2S)-2-Isopropyl-3-oxosuccinate (R01652). Non-enzymatic.

## Further reactions
L-Leucine <=> 4-Methyl-2-oxopentanoate. L-Leucine + 2-Oxoglutarate <=> 4-Methyl-2-oxopentanoate + L-Glutamate (R01090, EC 2.6.1.42). Catalysed by branched-chain amino acid aminotransferase: ilvE.

## Modules complete in this genome
Valine/isoleucine biosynthesis, pyruvate => valine / 2-oxobutanoate => isoleucine (M00019)
Isoleucine biosynthesis, pyruvate => 2-oxobutanoate (M00535)
Leucine biosynthesis, 2-oxoisovalerate => 2-oxoisocaproate (M00432)
